AGORA2 Bacteroides uniformis ERR2230160: Fructose and mannose metabolism
Organism: Bacteroides uniformis ERR2230160
15 reactions and 20 genes.

reaction | equation | compartment | EC | gene rule | PMID
FBA2: D-Fructose 1-Phosphate D-Glyceraldehyde-3-Phosphate-Lyase | D-Fructose 1-phosphate ⇌ Dihydroxyacetone phosphate + D-Glyceraldehyde | cytosol | 4.1.2.13 | ERR2230160.contigs.RAST.CDS.3063 | -
RMPA: Rhamnulose-1-phosphate aldolase | L-Rhamnulose 1-phosphate ⇌ Dihydroxyacetone phosphate + (S)-lactaldehyde | cytosol | 4.1.2.19 | ERR2230160.contigs.RAST.CDS.1189 | -
FCI: L-fucose isomerase | L-fucose ⇌ L-fuculose | cytosol | 5.3.1.25 | ERR2230160.contigs.RAST.CDS.161 | -
HEX4: Hexokinase (D-Mannose:ATP) | ATP + D-Mannose → ADP + H+ + D-Mannose 6-phosphate | cytosol | 2.7.1.1, 2.7.1.7 | - | -
MAN6PI: Mannose-6-Phosphate Isomerase | D-Mannose 6-phosphate ⇌ D-Fructose 6-phosphate | cytosol | 5.3.1.8 | ERR2230160.contigs.RAST.CDS.2950 | -
PMANM: Phosphomannomutase | D-Mannose 1-phosphate ⇌ D-Mannose 6-phosphate | cytosol | 5.4.2.8 | ERR2230160.contigs.RAST.CDS.631 | -
MAN1PT2: Mannose-1-Phosphate Guanylyltransferase (GDP) | GDP + H+ + D-Mannose 1-phosphate → GDP-alpha-D-mannose(2-) + phosphate | cytosol | 2.7.7.22 | ERR2230160.contigs.RAST.CDS.2449 | -
GMAND: GDP-D-Mannose Dehydratase | GDP-alpha-D-mannose(2-) → GDP-4-dehydro-6-deoxy-alpha-D-mannose(2-) + H2O | cytosol | 4.2.1.47 | ERR2230160.contigs.RAST.CDS.2483 or ERR2230160.contigs.RAST.CDS.405 | -
GFUCS: GDP-L-Fucose Synthase | GDP-4-dehydro-6-deoxy-alpha-D-mannose(2-) + H+ + NADPH → GDP-L-fucose(2-) + NADP+ | cytosol | 1.1.1.271 | ERR2230160.contigs.RAST.CDS.408 or ERR2230160.contigs.RAST.CDS.2482 | -
MANA4: Alpha-galactosidase (EC 3.2.1.22) | H2O + mannotriose (beta-1,4) ⇌ D-Galactose + Melibiose | cytosol | 3.2.1.22 | ERR2230160.contigs.RAST.CDS.2510 or ERR2230160.contigs.RAST.CDS.969 or ERR2230160.contigs.RAST.CDS.3353 or ERR2230160.contigs.RAST.CDS.1844 or ERR2230160.contigs.RAST.CDS.1843 | -
PSICSE: D-psicose 3-epimerase | D-Psicose ⇌ D-Fructose | cytosol | - | - | -
HEX7: Hexokinase (D-Fructose:ATP) | ATP + D-Fructose → ADP + D-Fructose 6-phosphate + H+ | cytosol | 2.7.1.1, 2.7.1.4 | ERR2230160.contigs.RAST.CDS.2315 or ERR2230160.contigs.RAST.CDS.3951 | -
XYLI2: xylose isomerase | D-glucose ⇌ D-Fructose | cytosol | 5.3.1.5 | ERR2230160.contigs.RAST.CDS.4081 | -
RMI: L-rhamnose isomerase | L-Rhamnose ⇌ L-Rhamnulose | cytosol | 5.3.1.14 | ERR2230160.contigs.RAST.CDS.1187 | -
RMK: rhamnulokinase | ATP + L-Rhamnulose → ADP + H+ + L-Rhamnulose 1-phosphate | cytosol | 2.7.1.5 | ERR2230160.contigs.RAST.CDS.1186 | -